Benzoate degradation - Paenibacillus roseipurpureus
KEGG pathway proo00362
Organism: Paenibacillus roseipurpureus (Prokaryotes > Bacteria > Bacilli > Paenibacillus)
Derived from the reference map by orthology, which does not show that the pathway is active here.
Class: Metabolism > Xenobiotics biodegradation and metabolism

[Reactions]
* Cyclohexane-1-carboxylate => trans-4-Hydroxycyclohexanecarboxylate. Cyclohexane-1-carboxylate + 2 Reduced ferredoxin + Oxygen + 2 H+ <=> trans-4-Hydroxycyclohexanecarboxylate + 2 Oxidized ferredoxin + H2O (R13327, EC 1.14.15.40). Catalysed by 3-phenylpropionate/trans-cinnamate dioxygenase ferredoxin reductase component: MJB10_16445, MJB10_17190; ferredoxin, 2Fe-2S: MJB10_15100.
* 4-Hydroxy-2-oxopentanoate => Acetaldehyde + Pyruvate. Acetaldehyde + Pyruvate <=> 4-Hydroxy-2-oxopentanoate (R00750, EC 4.1.3.39). Catalysed by 4-hydroxy 2-oxovalerate aldolase: MJB10_02120.
* 3-Oxoadipyl-CoA => Succinyl-CoA + Acetyl-CoA. Succinyl-CoA + Acetyl-CoA <=> CoA + 3-Oxoadipyl-CoA (R00829, EC 2.3.1.16). Catalysed by acetyl-CoA acyltransferase: MJB10_13800.
* 3-Hydroxypimeloyl-CoA => 3-Oxopimeloyl-CoA. 3-Hydroxypimeloyl-CoA + NAD+ <=> 3-Oxopimeloyl-CoA + NADH + H+ (R05305, EC 1.1.1.35). Catalysed by 3-hydroxyacyl-CoA dehydrogenase: MJB10_13805.
* 3-Oxopimeloyl-CoA => Glutaryl-CoA. 3-Oxopimeloyl-CoA + CoA <=> Glutaryl-CoA + Acetyl-CoA (R05586, EC 2.3.1.16). Catalysed by acetyl-CoA acyltransferase: MJB10_13800.
* (S)-3-Hydroxybutanoyl-CoA => Acetoacetyl-CoA. (S)-3-Hydroxybutanoyl-CoA + NADP+ <=> Acetoacetyl-CoA + NADPH + H+ (R01976, EC 1.1.1.157). Catalysed by 3-hydroxybutyryl-CoA dehydrogenase: MJB10_11965, MJB10_14795.
* Acetoacetyl-CoA => Acetyl-CoA. 2 Acetyl-CoA <=> CoA + Acetoacetyl-CoA (R00238, EC 2.3.1.16, 2.3.1.9). Catalysed by acetyl-CoA C-acetyltransferase: MJB10_11960; acetyl-CoA acyltransferase: MJB10_13800.
* (1E)-4-Oxobut-1-ene-1,2,4-tricarboxylate => 4-Carboxy-4-hydroxy-2-oxoadipate. 4-Carboxy-4-hydroxy-2-oxoadipate <=> (1E)-4-Oxobut-1-ene-1,2,4-tricarboxylate + H2O (R04478, EC 4.2.1.83). Catalysed by 4-oxalomesaconate hydratase: MJB10_06365.
